Organism: Vanilla planifolia
Source: MapMan bin assignment (PLAZA 5.0)

Nuclease (3):
HPP92_020526, HPP92_022002, HPP92_028085

Exoribonuclease (2):
HPP92_025363, HPP92_009742

MapMan bin: RNA processing > RNA surveillance > non-canonical RNA decapping and decay
Identifier: 16.4.3
Parent bin: RNA processing > RNA surveillance
Child terms with annotated genes: RNA processing > RNA surveillance > non-canonical RNA decapping and decay > decapping nuclease (DXO1) (3); RNA processing > RNA surveillance > non-canonical RNA decapping and decay > exoribonuclease (RAT1/XRN2) (2)
